Organism: Stenotrophomonas pictorum JCM 9942. Proteins placed by automatic annotation (unreviewed entries).

Sub-pathway: L-histidine from 5-phospho-alpha-D-ribose 1-diphosphate
Step 1 of 9: ATP phosphoribosyltransferase (EC 2.4.2.17). Genes: hisG (ARC78_12865, A0A0R0A5C4)
  1-(5-phospho-beta-D-ribosyl)-ATP + diphosphate = 5-phospho-alpha-D-ribose 1-diphosphate + ATP [RHEA:18473]
Step 3 of 9: phosphoribosyl-AMP cyclohydrolase (EC 3.5.4.19); phosphoribosyl-ATP diphosphatase (EC 3.6.1.31). Genes: hisI (ARC78_12830, A0A0R0A5K4)
  1-(5-phospho-beta-D-ribosyl)-5'-AMP + H2O = 1-(5-phospho-beta-D-ribosyl)-5-[(5-phospho-beta-D-ribosylamino)methylideneamino]imidazole-4-carboxamide [RHEA:20049]
  1-(5-phospho-beta-D-ribosyl)-ATP + H2O = 1-(5-phospho-beta-D-ribosyl)-5'-AMP + diphosphate + H(+) [RHEA:22828]
Step 4 of 9: 1-(5-phosphoribosyl)-5-[(5-phosphoribosylamino)methylideneamino]imidazole-4-carboxamide isomerase (EC 5.3.1.16). Genes: hisA (ARC78_12840, A0A0R0AFT8)
  1-(5-phospho-beta-D-ribosyl)-5-[(5-phospho-beta-D-ribosylamino)methylideneamino]imidazole-4-carboxamide = 5-[(5-phospho-1-deoxy-D-ribulos-1-ylimino)methylamino]-1-(5-phospho-beta-D-ribosyl)imidazole-4-carboxamide [RHEA:15469]
Step 5 of 9: imidazole glycerol-phosphate synthase (EC 4.3.2.10). Genes: hisF (ARC78_12835, A0A0R0A559)
  5-[(5-phospho-1-deoxy-D-ribulos-1-ylimino)methylamino]-1-(5-phospho-beta-D-ribosyl)imidazole-4-carboxamide + L-glutamine = D-erythro-1-(imidazol-4-yl)glycerol 3-phosphate + 5-amino-1-(5-phospho-beta-D-ribosyl)imidazole-4-carboxamide + L-glutamate + H(+) [RHEA:24793]
Step 5 of 9: imidazole glycerol-phosphate synthase (EC 4.3.2.10); glutaminase (EC 3.5.1.2). Genes: hisH (ARC78_12845, A0A0R0AHG7)
  5-[(5-phospho-1-deoxy-D-ribulos-1-ylimino)methylamino]-1-(5-phospho-beta-D-ribosyl)imidazole-4-carboxamide + L-glutamine = D-erythro-1-(imidazol-4-yl)glycerol 3-phosphate + 5-amino-1-(5-phospho-beta-D-ribosyl)imidazole-4-carboxamide + L-glutamate + H(+) [RHEA:24793]
  L-glutamine + H2O = L-glutamate + NH4(+) [RHEA:15889]
Step 6 of 9: imidazoleglycerol-phosphate dehydratase (EC 4.2.1.19); histidinol-phosphatase (EC 3.1.3.15). Genes: hisB (ARC78_12850, A0A0R0A6M7)
  D-erythro-1-(imidazol-4-yl)glycerol 3-phosphate = 3-(imidazol-4-yl)-2-oxopropyl phosphate + H2O [RHEA:11040]
  L-histidinol phosphate + H2O = L-histidinol + phosphate [RHEA:14465]
Step 7 of 9: histidinol-phosphate transaminase (EC 2.6.1.9). Genes: hisC (ARC78_12855, A0A0R0ADT2)
  L-histidinol phosphate + 2-oxoglutarate = 3-(imidazol-4-yl)-2-oxopropyl phosphate + L-glutamate [RHEA:23744]
Step 9 of 9: histidinol dehydrogenase (EC 1.1.1.23). Genes: hisD (ARC78_12860, A0A0R0A521)
  L-histidinol + 2 NAD(+) + H2O = L-histidine + 2 NADH + 3 H(+) [RHEA:20641]

Pathway: L-histidine biosynthesis (amino-acid biosynthesis) in Stenotrophomonas pictorum JCM 9942.
